Target: Usp7
Organism: Mus musculus (translated from human by orthology)
Evidence: text mining, prediction, high-throughput screens or automatic expansion of pathway diagrams; not curated as such by hand
Identifier: F8VPX1

Text-mined or predicted regulation:
1. Evpl (Envoplakin) acts on Usp7 [REACH; PMID 30807924]
2. Fos (Protein c-Fos) induces transcription of Usp7 [ExTRI, PAZAR, DoRothEA confidence D; PMID 8938978]
3. Gli1 (Transcription activator GLI1) induces transcription of Usp7 [TFactS, DoRothEA confidence D; PMID 11719506]
4. Tp53 (Cellular tumor antigen p53) induces transcription of Usp7 [ExTRI; PMID 20885946]
5. Transcription factors without a cited paper, each regulates transcription of Usp7: Atf2, Bcl11a, Bcl6, Creb1, Ebf1, Etv4, Gabpa, Glyr1, Hbp1, Hnf4g, Lef1, Mef2c, Mxi1, Myb, Pax5, Pou5f1, Rbpj, Runx3, Tbp, Tcf3, Tcf4, Terf1, Tfap4, Zeb1 [ReMap, DoRothEA confidence D]; Cebpa, E2f1, Egr1, Esr1, Ets1, Foxa1, Foxp1, Gata3, Mitf, Runx1, Sox2, Stat1, Tfap2c [PAZAR, DoRothEA confidence D]; Ctcf [ARACNe-GTEx, PAZAR, ReMap, DoRothEA confidence B]; Hnf4a [PAZAR, ReMap, DoRothEA confidence B]; Yy1 [ARACNe-GTEx, HOCOMOCO, JASPAR, ReMap, DoRothEA confidence B]; Zfp384 [JASPAR, ReMap, DoRothEA confidence C]; Znf143 [ARACNe-GTEx, ReMap, DoRothEA confidence C]